DTTP biosynthesis in Flagellimonas flava

Class: Pyrimidine metabolism. Proteins placed by automatic annotation (unreviewed entries).

Member: thymidylate synthase (EC 2.1.1.45). Genes: thyA (SAMN04488116_2604, A0A1M5N1G9)
  dUMP + (6R)-5,10-methylene-5,6,7,8-tetrahydrofolate = 7,8-dihydrofolate + dTMP [RHEA:12104]
